Protein lipoylation via endogenous pathway in Streptacidiphilus jiangxiensis

Class: Protein modification. Proteins placed by automatic annotation (unreviewed entries).

Sub-pathway: protein N(6)-(lipoyl)lysine from octanoyl-[acyl-carrier-protein]
Step 1 of 2: lipoyl(octanoyl) transferase (EC 2.3.1.181). Genes: lipB (SAMN05414137_10514, A0A1H7LRV2)
  octanoyl-[ACP] + L-lysyl-[protein] = N(6)-octanoyl-L-lysyl-[protein] + holo-[ACP] + H(+) [RHEA:17665]
Step 2 of 2: lipoyl synthase (EC 2.8.1.8). Genes: lipA (SAMN05414137_10513, A0A1H7LS13)
  [[Fe-S] cluster scaffold protein carrying a second [4Fe-4S](2+) cluster] + N(6)-octanoyl-L-lysyl-[protein] + 2 oxidized [2Fe-2S]-[ferredoxin] + 2 S-adenosyl-L-methionine + 4 H(+) = [[Fe-S] cluster scaffold protein] + N(6)-[(R)-dihydrolipoyl]-L-lysyl-[protein] + 4 Fe(3+) + 2 hydrogen sulfide + 2 5'-deoxyadenosine + 2 L-methionine + 2 reduced [2Fe-2S]-[ferredoxin] [RHEA:16585]
